# Valine, leucine and isoleucine biosynthesis - Pleurodeles waltl (Iberian ribbed newt)
KEGG pathway pwl00290
Organism: Pleurodeles waltl (Iberian ribbed newt) (Eukaryotes > Animals > Amphibians > Caudata)
Genes are placed on KEGG's reference pathway by orthology. The organism may not use every step.
Class: Metabolism > Amino acid metabolism

Reactions
3-Methyl-2-oxobutanoic acid => L-Valine. L-Valine + 2-Oxoglutarate <=> 3-Methyl-2-oxobutanoic acid + L-Glutamate (R01214, EC 2.6.1.42). Catalysed by branched-chain amino acid aminotransferase: 138246273, BCAT1 (138287771).
(S)-3-Methyl-2-oxopentanoic acid => L-Isoleucine. L-Isoleucine + 2-Oxoglutarate <=> (S)-3-Methyl-2-oxopentanoic acid + L-Glutamate (R02199, EC 2.6.1.42). Catalysed by branched-chain amino acid aminotransferase: 138246273, BCAT1.
L-Threonine => 2-Oxobutanoate. L-Threonine <=> 2-Oxobutanoate + Ammonia (R00996, EC 4.3.1.19). Catalysed by threonine dehydratase: 138300599; L-serine/L-threonine ammonia-lyase: 138266127.
L-Leucine <=> 4-Methyl-2-oxopentanoate. L-Leucine + 2-Oxoglutarate <=> 4-Methyl-2-oxopentanoate + L-Glutamate (R01090, EC 2.6.1.42). Catalysed by branched-chain amino acid aminotransferase: 138246273, BCAT1.
